Pathway: Protein export - Corynebacterium imitans
KEGG pathway cii03060
Organism: Corynebacterium imitans (Prokaryotes > Bacteria > Actinomycetota > Corynebacterium)
Derived from the reference map by orthology, which does not show that the pathway is active here.
Only part of this genome's gene assignments is listed here.
Class: Genetic Information Processing > Folding, sorting and degradation

Genes:
CIMIT_08925: arsenic ABC transporter ATPase [K01551; EC 7.3.2.7, 7.3.-.-]
CIMIT_02865: preprotein translocase subunit SecA [K03070; EC 7.4.2.8]
secA (CIMIT_06170): preprotein translocase subunit SecA [K03070; EC 7.4.2.8]
CIMIT_07775: signal peptidase [K03100; EC 3.4.21.89]
CIMIT_07815: signal recognition particle [K03106; EC 3.6.5.4]
